G1 phase

Organism: Manihot esculenta
Source: Plant Reactome R-MES-9640760

Inferred computationally, by protein orthology, from the curated rice pathway; names of forms and residue numbers follow that pathway's proteins.

Part of: Mitosis

Steps (the source gives no order; links and order are inferred where one step's product is used by another):

Reaction 1: Activation of CDK-activating kinase
Equation: LOC110617698 + LOC110622067 => CAK:CycH-1
Location: nucleoplasm
Where:
  CAK:CycH-1 = complex of LOC110617698, LOC110622067
Followed by: step 3

Reaction 2: Formation of partially active CDKA:CycD complex
Equation: Homologues of CDKA-1 + CycD => CDKA:CycD
Location: nucleoplasm
Where:
  Homologues of CDKA-1 = any of LOC110600336, Manes.02G137800.v8.1, Manes.02G137200.v8.1
  CycD = any of Homologues of CycD2-1, Homologues of CycD3-2, Homologues of CycD4-1
  Homologues of CycD2-1 = any of LOC110615657, LOC110610203
  Homologues of CycD3-2 = any of LOC110629508, LOC110607744, LOC110606035, LOC110627789, LOC110618795, LOC110614564
  Homologues of CycD4-1 = any of LOC110606382, LOC110607526, LOC110627986
  CDKA:CycD = complex of Homologues of CDKA-1, CycD
Followed by: step 3, step 4

Reaction 3: Formation of active Phospho-CDKA:CycD complex
Equation: CDKA:CycD + ATP => Phospho-CDKA:CycD + ADP
Location: nucleoplasm
Catalyst: CAK:CycH-1, cyclin-dependent protein serine/threonine kinase activity (EC 2.7.11.22)
Where:
  Phospho-CDKA:CycD = complex of CycD, Homologues of Phospho-CDKA-1
  Homologues of Phospho-CDKA-1 = any of phospho-Manes.01G126700.v8.1 (LOC110600336), phospho-Manes.02G137800.v8.1, phospho-Manes.02G137200.v8.1
  phospho-Manes.01G126700.v8.1 (LOC110600336): with phosphorylated residue
  phospho-Manes.02G137800.v8.1: with phosphorylated residue
  phospho-Manes.02G137200.v8.1: with phosphorylated residue

Reaction 4: Inactivation of CDKA:CycD complex by binding of CDK inhibitors
Equation: LOC110627810 + CDKA:CycD => CDKA:CycD:KRP
Location: nucleoplasm
Where:
  CDKA:CycD:KRP = complex of LOC110627810, CDKA:CycD

Participating genes (17): LOC110600336, LOC110606035, LOC110606382, LOC110607526, LOC110607744, LOC110610203, LOC110614564, LOC110615657, LOC110617698, LOC110618795, LOC110622067, LOC110627789, LOC110627810, LOC110627986, LOC110629508, Manes.02G137200.v8.1, Manes.02G137800.v8.1